Csa11g064380 targets
Camelina sativa, PlantRegMap

Method: promoter motif matches that lie in conserved elements or pass the FunTFBS conservation filter

Targets with a functional binding site (FunTFBS) (38):
Csa01g022520 Csa06g047660 Csa17g062250 Csa07g047390 Csa09g097280 Csa19g003390 Csa16g041070 Csa02g026920 Csa09g080590 Csa04g030450 Csa07g037050 Csa15g012600 Csa05g014590 Csa05g018840 Csa14g044470 Csa14g018560 Csa07g048460 Csa10g033460 Csa05g089250 Csa13g041850 Csa09g092970 Csa03g030240 Csa16g039950 Csa01g001300 Csa05g035800
Csa03g038710 Csa19g032130 Csa08g034660 Csa05g039810 Csa14g017500 Csa04g039970 Csa09g023040 Csa16g023960 Csa03g010410 Csa03g019230 Csa18g023520 Csa11g051380 Csa01g029530
